Organism: Halobellus ruber. Proteins placed by automatic annotation (unreviewed entries).

Sub-pathway: GMP from XMP (L-Gln route)
Step 1 of 1: GMP synthase (glutamine-hydrolyzing) (EC 6.3.5.2). Genes: guaA (H5V44_00370, A0A7J9SCY3), guaAA (H5V44_14845, A0A7J9SKU3)
  XMP + L-glutamine + ATP + H2O = GMP + L-glutamate + AMP + diphosphate + 2 H(+) [RHEA:11680]

Pathway: GMP biosynthesis (purine metabolism) in Halobellus ruber.
